DTTP biosynthesis in Pustulibacterium marinum

Class: Pyrimidine metabolism. Proteins placed by automatic annotation (unreviewed entries).

Member: thymidylate synthase (EC 2.1.1.45). Genes: thyA (SAMN05216480_105162, A0A1I7GPZ5)
  dUMP + (6R)-5,10-methylene-5,6,7,8-tetrahydrofolate = 7,8-dihydrofolate + dTMP [RHEA:12104]
